D-ribose degradation in Verticillium alfalfae VaMs.102

Class: Carbohydrate metabolism. Proteins placed by automatic annotation (unreviewed entries).

Sub-pathway: D-ribose 5-phosphate from beta-D-ribopyranose
Step 2 of 2: ribokinase (EC 2.7.1.15). Genes: VDBG_08416 (C9STZ5)
  D-ribose + ATP = D-ribose 5-phosphate + ADP + H(+) [RHEA:13697]
